Ligand: fgfr1
Organism: Xenopus tropicalis

Receptors in cell-cell communication lists:
- nrp1: listed by ConnectomeDB2025; inferred from the human pair; PMID 15695515